A KEGG organism pathway
Organism: Mycobacterium vicinigordonae (Prokaryotes > Bacteria > Actinomycetota > Mycobacterium)
The steps and any description are KEGG's general ones. This genome's genes are matched to them by orthology.

## Reaction sequence 1
1) Acetyl-CoA => Malonyl-CoA. ATP + Acetyl-CoA + HCO3- <=> ADP + Orthophosphate + Malonyl-CoA (R00742, EC 6.4.1.2). Catalysed by acetyl-CoA/propionyl-CoA/long-chain acyl-CoA carboxylase, biotin carboxylase, biotin carboxyl carrier protein: H0P51_06180; acetyl-CoA/propionyl-CoA carboxylase carboxyl transferase subunit: H0P51_17370.
2) Malonyl-CoA + Acyl-carrier protein => Malonyl-[acyl-carrier protein]. Malonyl-CoA + Acyl-carrier protein <=> CoA + Malonyl-[acyl-carrier protein] (R01626, EC 2.3.1.39, 2.3.1.-). Catalysed by [acyl-carrier-protein] S-malonyltransferase: H0P51_04915, H0P51_17350; fatty acid synthase, bacteria type: H0P51_19580.
3) Long-chain acyl-CoA + Malonyl-[acyl-carrier protein] => Long-chain 3-oxoacyl-[acyl-carrier protein]. Long-chain acyl-CoA + Malonyl-[acyl-carrier protein] <=> Long-chain 3-oxoacyl-[acyl-carrier protein] + CoA + CO2 (R13257, EC 2.3.1.301). Catalysed by mycobacterial beta-ketoacyl-[acyl-carrier protein] synthase III: H0P51_04385.
4) From the product of step 2: Long-chain acyl-[acyl-carrier protein] + Malonyl-[acyl-carrier protein] => Long-chain 3-oxoacyl-[acyl-carrier protein]. Long-chain acyl-[acyl-carrier protein] + Malonyl-[acyl-carrier protein] <=> Long-chain 3-oxoacyl-[acyl-carrier protein] + CO2 + Acyl-carrier protein (R13258, EC 2.3.1.293). Catalysed by meromycolic acid 3-oxoacyl-[acyl-carrier protein] synthase I: H0P51_17360.
5) Long-chain 3-oxoacyl-[acyl-carrier protein] => Long-chain (3R)-3-hydroxyacyl-[acyl-carrier protein]. Long-chain (3R)-3-hydroxyacyl-[acyl-carrier protein] + NADP+ <=> Long-chain 3-oxoacyl-[acyl-carrier protein] + NADPH + H+ (R13259, EC 1.1.1.-). Catalysed by meromycolic acid 3-oxoacyl-[acyl-carrier protein] reductase: H0P51_12405.
6) Long-chain (3R)-3-hydroxyacyl-[acyl-carrier protein] => Long-chain trans-2-enoyl-[acyl-carrier protein]. Long-chain (3R)-3-hydroxyacyl-[acyl-carrier protein] <=> Long-chain trans-2-enoyl-[acyl-carrier protein] + H2O (R13260, EC 4.2.1.-). Catalysed by meromycolic acid (3R)-3-hydroxyacyl-[acyl-carrier protein] dehydratase HadA: hadA (H0P51_04825); meromycolic acid (3R)-3-hydroxyacyl-[acyl-carrier protein] dehydratase HadB: hadB (H0P51_04830); meromycolic acid (3R)-3-hydroxyacyl-[acyl-carrier protein] dehydratase HadAB: H0P51_00485.
7) Long-chain trans-2-enoyl-[acyl-carrier protein] => Long-chain acyl-[acyl-carrier protein]. Long-chain acyl-[acyl-carrier protein] + NAD+ <=> Long-chain trans-2-enoyl-[acyl-carrier protein] + NADH + H+ (R13261, EC 1.3.1.118). Catalysed by meromycolic acid enoyl-[acyl-carrier protein] reductase: fabI (H0P51_12410).
8) From the product of step 2: Very-long-chain acyl-[acyl-carrier protein] + Malonyl-[acyl-carrier protein] => Very-long-chain 3-oxoacyl-[acyl-carrier protein]. Very-long-chain acyl-[acyl-carrier protein] + Malonyl-[acyl-carrier protein] <=> Very-long-chain 3-oxoacyl-[acyl-carrier protein] + CO2 + Acyl-carrier protein (R13262, EC 2.3.1.293). Catalysed by meromycolic acid 3-oxoacyl-[acyl-carrier protein] synthase I: H0P51_17360.
9) Very-long-chain 3-oxoacyl-[acyl-carrier protein] => Very-long-chain (3R)-3-hydroxyacyl-[acyl-carrier protein]. Very-long-chain (3R)-3-hydroxyacyl-[acyl-carrier protein] + NADP+ <=> Very-long-chain 3-oxoacyl-[acyl-carrier protein] + NADPH + H+ (R13263, EC 1.1.1.-). Catalysed by meromycolic acid 3-oxoacyl-[acyl-carrier protein] reductase: H0P51_12405.
10) Very-long-chain (3R)-3-hydroxyacyl-[acyl-carrier protein] => Very-long-chain trans-2-enoyl-[acyl-carrier protein]. Very-long-chain (3R)-3-hydroxyacyl-[acyl-carrier protein] <=> Very-long-chain trans-2-enoyl-[acyl-carrier protein] + H2O (R13264, EC 4.2.1.-). Catalysed by meromycolic acid (3R)-3-hydroxyacyl-[acyl-carrier protein] dehydratase HadA: hadA; meromycolic acid (3R)-3-hydroxyacyl-[acyl-carrier protein] dehydratase HadB: hadB; meromycolic acid (3R)-3-hydroxyacyl-[acyl-carrier protein] dehydratase HadAB: H0P51_00485.
11) Very-long-chain trans-2-enoyl-[acyl-carrier protein] => Very-long-chain acyl-[acyl-carrier protein]. Very-long-chain acyl-[acyl-carrier protein] + NAD+ <=> Very-long-chain trans-2-enoyl-[acyl-carrier protein] + NADH + H+ (R13265, EC 1.3.1.118). Catalysed by meromycolic acid enoyl-[acyl-carrier protein] reductase: fabI.
12) From the product of step 2: Ultra-long-chain mono-unsaturated acyl-[acyl-carrier protein] + Malonyl-[acyl-carrier protein] => Ultra-long-chain mono-unsaturated 3-oxo-fatty acyl-[acyl-carrier protein]. Ultra-long-chain mono-unsaturated acyl-[acyl-carrier protein] + Malonyl-[acyl-carrier protein] <=> Ultra-long-chain mono-unsaturated 3-oxo-fatty acyl-[acyl-carrier protein] + CO2 + Acyl-carrier protein (R13266, EC 2.3.1.293). Catalysed by meromycolic acid 3-oxoacyl-[acyl-carrier protein] synthase I: H0P51_17360.
13) Ultra-long-chain mono-unsaturated 3-oxo-fatty acyl-[acyl-carrier protein] => Ultra-long-chain mono-unsaturated (3R)-3-hydroxyacyl-[acyl-carrier protein]. Ultra-long-chain mono-unsaturated (3R)-3-hydroxyacyl-[acyl-carrier protein] + NADP+ <=> Ultra-long-chain mono-unsaturated 3-oxo-fatty acyl-[acyl-carrier protein] + NADPH + H+ (R13267, EC 1.1.1.-). Catalysed by meromycolic acid 3-oxoacyl-[acyl-carrier protein] reductase: H0P51_12405.
14) Ultra-long-chain mono-unsaturated (3R)-3-hydroxyacyl-[acyl-carrier protein] => Ultra-long-chain mono-unsaturated trans-2-enoyl-[acyl-carrier protein]. Ultra-long-chain mono-unsaturated (3R)-3-hydroxyacyl-[acyl-carrier protein] <=> Ultra-long-chain mono-unsaturated trans-2-enoyl-[acyl-carrier protein] + H2O (R13268, EC 4.2.1.-). Catalysed by meromycolic acid (3R)-3-hydroxyacyl-[acyl-carrier protein] dehydratase HadA: hadA; meromycolic acid (3R)-3-hydroxyacyl-[acyl-carrier protein] dehydratase HadB: hadB; meromycolic acid (3R)-3-hydroxyacyl-[acyl-carrier protein] dehydratase HadAB: H0P51_00485.
15) Ultra-long-chain mono-unsaturated trans-2-enoyl-[acyl-carrier protein] => Ultra-long-chain mono-unsaturated acyl-[acyl-carrier protein]. Ultra-long-chain mono-unsaturated acyl-[acyl-carrier protein] + NAD+ <=> Ultra-long-chain mono-unsaturated trans-2-enoyl-[acyl-carrier protein] + NADH + H+ (R13269, EC 1.3.1.118). Catalysed by meromycolic acid enoyl-[acyl-carrier protein] reductase: fabI.
16) From the product of step 2: Ultra-long-chain di-unsaturated acyl-[acyl-carrier protein] + Malonyl-[acyl-carrier protein] => Ultra-long-chain di-unsaturated 3-oxo-fatty acyl-[acyl-carrier protein]. Ultra-long-chain di-unsaturated acyl-[acyl-carrier protein] + Malonyl-[acyl-carrier protein] <=> Ultra-long-chain di-unsaturated 3-oxo-fatty acyl-[acyl-carrier protein] + CO2 + Acyl-carrier protein (R13270, EC 2.3.1.294). Catalysed by meromycolic acid 3-oxoacyl-[acyl-carrier protein] synthase II: H0P51_17365, H0P51_25650.
17) Ultra-long-chain di-unsaturated 3-oxo-fatty acyl-[acyl-carrier protein] => Ultra-long-chain di-unsaturated (3R)-3-hydroxyacyl-[acyl-carrier protein]. Ultra-long-chain di-unsaturated (3R)-3-hydroxyacyl-[acyl-carrier protein] + NADP+ <=> Ultra-long-chain di-unsaturated 3-oxo-fatty acyl-[acyl-carrier protein] + NADPH + H+ (R13271, EC 1.1.1.-). Catalysed by meromycolic acid 3-oxoacyl-[acyl-carrier protein] reductase: H0P51_12405.
18) Ultra-long-chain di-unsaturated (3R)-3-hydroxyacyl-[acyl-carrier protein] => Ultra-long-chain di-unsaturated trans-2-enoyl-[acyl-carrier protein]. Ultra-long-chain di-unsaturated (3R)-3-hydroxyacyl-[acyl-carrier protein] <=> Ultra-long-chain di-unsaturated trans-2-enoyl-[acyl-carrier protein] + H2O (R13272, EC 4.2.1.-). Catalysed by meromycolic acid (3R)-3-hydroxyacyl-[acyl-carrier protein] dehydratase HadB: hadB; meromycolic acid (3R)-3-hydroxyacyl-[acyl-carrier protein] dehydratase HadC: hadC (H0P51_04835); meromycolic acid (3R)-3-hydroxyacyl-[acyl-carrier protein] dehydratase HadD: H0P51_04240.
19) Ultra-long-chain di-unsaturated trans-2-enoyl-[acyl-carrier protein] => Ultra-long-chain di-unsaturated acyl-[acyl-carrier protein]. Ultra-long-chain di-unsaturated acyl-[acyl-carrier protein] + NAD+ <=> Ultra-long-chain di-unsaturated trans-2-enoyl-[acyl-carrier protein] + NADH + H+ (R13273, EC 1.3.1.118). Catalysed by meromycolic acid enoyl-[acyl-carrier protein] reductase: fabI.

## Reaction sequence 2
1) Very-long-chain acyl-CoA => Very-long-chain alpha-carboxyacyl-CoA. ATP + Very-long-chain acyl-CoA + HCO3- <=> ADP + Orthophosphate + Very-long-chain alpha-carboxyacyl-CoA (R13256, EC 6.4.1.-). Catalysed by acetyl-CoA/propionyl-CoA/long-chain acyl-CoA carboxylase, biotin carboxylase, biotin carboxyl carrier protein: H0P51_06180; long-chain acyl-CoA carboxylase carboxyl transferase subunit: H0P51_27435; propionyl-CoA/long-chain acyl-CoA carboxylase carboxyl transferase subunit: H0P51_06210; acyl-CoA carboxylase epsilon subunit: H0P51_06205.
2) New starting compound: Meromycolic acid => Meromycoloyl-[acp Pks13]. ATP + Meromycolic acid + Acyl-carrier protein <=> AMP + Diphosphate + Meromycoloyl-[acp Pks13] (R13274, EC 6.2.1.-). Catalysed by fatty acyl-AMP ligase FadD32: H0P51_27445.
3) Meromycoloyl-[acp Pks13] + Very-long-chain alpha-carboxyacyl-CoA + alpha,alpha-Trehalose => Trehalose mycolic-beta-ketoester. Meromycoloyl-[acp] + Very-long-chain alpha-carboxyacyl-CoA + alpha,alpha-Trehalose <=> Trehalose mycolic-beta-ketoester + CoA + CO2 + Acyl-carrier protein (R13275). Catalysed by polyketide synthase 13: H0P51_27440.
4) Trehalose mycolic-beta-ketoester => Trehalose monomycolate. Trehalose monomycolate + NADP+ <=> Trehalose mycolic-beta-ketoester + NADPH + H+ (R13276). Catalysed by mycolic acid reductase: H0P51_19395.
5) Trehalose monomycolate => Trehalose dimycolate. 2 Trehalose monomycolate <=> alpha,alpha-Trehalose + Trehalose dimycolate (R13277, EC 2.3.1.122). Catalysed by diacylglycerol O-acyltransferase / trehalose O-mycolyltransferase / mycolyltransferase Ag85: H0P51_01695, H0P51_15065, H0P51_18440, H0P51_23400, H0P51_27460.
6) From the product of step 4: Trehalose monomycolate => mAGP. Trehalose monomycolate + AGP <=> alpha,alpha-Trehalose + mAGP (R13278, EC 2.3.1.-). Catalysed by diacylglycerol O-acyltransferase / trehalose O-mycolyltransferase / mycolyltransferase Ag85: H0P51_01695, H0P51_15065, H0P51_18440, H0P51_23400, H0P51_27460.
7) From the product of step 4: Trehalose monomycolate + D-Glucose => Glucose monomycolate. Trehalose monomycolate + D-Glucose <=> alpha,alpha-Trehalose + Glucose monomycolate (R13280, EC 2.3.1.-). Catalysed by diacylglycerol O-acyltransferase / trehalose O-mycolyltransferase / mycolyltransferase Ag85: H0P51_01695, H0P51_15065, H0P51_18440, H0P51_23400, H0P51_27460.

## Further reactions
* Trehalose dimycolate => Mycolic acid. Trehalose dimycolate + H2O <=> Mycolic acid + Trehalose monomycolate (R13279). Catalysed by trehalose dimycolate hydrolase: H0P51_06065; trehalose dimycolate hydrolase: H0P51_05455.
* Apo-[acyl-carrier protein] => Acyl-carrier protein. CoA + Apo-[acyl-carrier protein] <=> Adenosine 3',5'-bisphosphate + Acyl-carrier protein (R01625, EC 2.7.8.7). Catalysed by holo-[acyl-carrier protein] synthase: H0P51_19575; enterobactin synthetase component D / holo-[acyl-carrier protein] synthase: H0P51_10640.

## Other genes on the map
* H0P51_17355: acyl carrier protein [K02078]
* H0P51_25335: acyl carrier protein [K02078]
* H0P51_18720: acyl-ACP desaturase [K03921; EC 1.14.19.2, 1.14.19.11, 1.14.19.26]
* H0P51_24810: acyl-ACP desaturase [K03921; EC 1.14.19.2, 1.14.19.11, 1.14.19.26]
* H0P51_22295: acyl-ACP desaturase [K03922; EC 1.14.19.2, 1.14.19.-]
* H0P51_04055: class I SAM-dependent methyltransferase [K26590; EC 2.1.1.-]
* H0P51_04060: class I SAM-dependent methyltransferase [K26591]
* H0P51_04875: class I SAM-dependent methyltransferase [K26592]
* H0P51_04880: class I SAM-dependent methyltransferase [K26593]
* H0P51_04885: class I SAM-dependent methyltransferase [K26595]
* H0P51_04890: class I SAM-dependent methyltransferase [K26594; EC 2.1.1.-]
* H0P51_04235: class I SAM-dependent methyltransferase [K26596]

The pathway described above: Mycolic acid biosynthesis - Mycobacterium vicinigordonae
KEGG pathway mgor00074
Class: Metabolism > Lipid metabolism

Mycolic acids are alpha-alkyl, beta-hydroxy long-chain fatty acids, which are essential components of the cell walls of mycobacteria and related bacteria such as Nocardia and Rhodococcus. The structures of mycolic acids are composed of a meromycolic chain and an alpha-branch. Functional groups and carbon chain lengths vary depending on the genus, species and strain levels of bacteria. Corynebacteria also synthesize mycolic acids, called corynomycolic acids, which are shorter and less modified than mycobacterial mycolic acids. In mycobacteria, the biosynthetic pathway starts with de novo synthesis and elongation of fatty acids by FAS I and FAS II, respectively. FAS II products undergo further elongation, desaturation and modification to produce meromycolic acids, while carboxylation of very-long-chain acyl-CoA further elongated by FAS I yields carboxyacyl-CoA (alpha-branch). Mycolic beta-ketoester formed by condensation of the activated meromycolic chain and the carboxylated acyl chain, upon reduction, leads to the mature mycolate, TMM (trehalose monomycolate). Mycolyltransferase (Ag85) then catalyzes the transfer of a mycolate from TMM to the cell wall arabinogalactan and to other TMMs to form mAGP and TDM (trehalose dimycolate), respectively.

## Modules complete in this genome
* Mycolic acid biosynthesis, meromycolic acid + alpha-carboxyacyl-CoA + trehalose => TMM => TDM/mAGP/GMM (M00887)
* Meromycolic acid biosynthesis, initiation and elongation FAS II (KasA) (M00885)
* Meromycolic acid biosynthesis, initiation and elongation FAS II (KasA and KasB) (M00886)
